Organism: Carpinus fangiana
Source: MapMan bin assignment (PLAZA 5.0)

Genes assigned to this bin (1):
- Cfa000818

MapMan bin: Vesicle trafficking > post-Golgi trafficking > coat protein recruiting > ARF-GTPase activation > class III ARF-GAP protein
Identifier: 22.3.2.3.3
Parent bin: Vesicle trafficking > post-Golgi trafficking > coat protein recruiting > ARF-GTPase activation
